Organism: Oryza sativa ssp. japonica
Source: MapMan bin assignment (PLAZA 5.0)

Genes assigned to this bin (1):
- LOC4346906 (enolase 1, chloroplastic)

MapMan bin: Carbohydrate metabolism > plastidial glycolysis > enolase
Identifier: 3.12.7
Parent bin: Carbohydrate metabolism > plastidial glycolysis
